Asparagine biosynthesis in Vibrio cholerae O1 biovar El Tor N16961

Genome GCF_000006745.1 (Gammaproteobacteria); 1 of 2 orthologous groups present.

- AsnB, Asparagine synthetase B (glutamine-hydrolyzing) (COG0367; EC 6.3.5.4): VC_RS04895 (WP_000337015.1, 554 aa)
Not found in this genome: AsnA (COG2502)
